Gluconeogenesis in Hymenobacter gummosus

Class: Carbohydrate biosynthesis. Proteins placed by automatic annotation (unreviewed entries).

Member: triose-phosphate isomerase (EC 5.3.1.1). Genes: tpiA (EJV47_01545, A0A431U891)
  D-glyceraldehyde 3-phosphate = dihydroxyacetone phosphate [RHEA:18585]
Member: phosphoenolpyruvate carboxykinase (ATP) (EC 4.1.1.49). Genes: pckA (EJV47_06570, A0A3S0JFJ4)
  oxaloacetate + ATP = phosphoenolpyruvate + ADP + CO2 [RHEA:18617]
Member: pyruvate carboxylase (EC 6.4.1.1). Genes: EJV47_03840 (A0A3S0H795)
  hydrogencarbonate + pyruvate + ATP = oxaloacetate + ADP + phosphate + H(+) [RHEA:20844]
